Organism: Pisum sativum
Source: MapMan bin assignment (PLAZA 5.0)

Genes assigned to this bin (10):
Psat5g047520, Psat0s1214g0040, Psat1g021880, Psat3g101320, Psat1g152240, Psat0s4394g0080, Psat4g077800, Psat2g069040, Psat5g168760, Psat1g152200

MapMan bin: Solute transport > carrier-mediated transport > DMT superfamily > organic cation transporter (PUP)
Identifier: 24.2.1.6
Parent bin: Solute transport > carrier-mediated transport > DMT superfamily
